# Butanoate metabolism - Limnospira platensis
KEGG pathway arp00650
Organism: Limnospira platensis (Prokaryotes > Bacteria > Cyanobacteriota > Limnospira)
The steps and any description are KEGG's general ones. This genome's genes are matched to them by orthology.
Class: Metabolism > Carbohydrate metabolism

[Reactions]
- Acetyl-CoA <=> Acetoacetyl-CoA. 2 Acetyl-CoA <=> CoA + Acetoacetyl-CoA (R00238, EC 2.3.1.9). Catalysed by acetyl-CoA C-acetyltransferase: NIES39_L00350.
- Succinate semialdehyde => Succinate. Succinate semialdehyde + NAD+ + H2O <=> Succinate + NADH + H+ (R00713, EC 1.2.1.16). Catalysed by succinate-semialdehyde dehydrogenase / glutarate-semialdehyde dehydrogenase: NIES39_L06120.
- Succinate semialdehyde => Succinate. Succinate semialdehyde + NADP+ + H2O <=> Succinate + NADPH + H+ (R00714, EC 1.2.1.16, 1.2.1.79). Catalysed by succinate-semialdehyde dehydrogenase / glutarate-semialdehyde dehydrogenase: NIES39_L06120.
- Succinate <=> Fumarate. Quinone + Succinate <=> Hydroquinone + Fumarate (R02164, EC 1.3.5.1). Catalysed by succinate dehydrogenase flavoprotein subunit: NIES39_H00850; succinate dehydrogenase iron-sulfur subunit: NIES39_O04570; succinate dehydrogenase cytochrome b subunit: NIES39_Q02300.
- Pyruvate => Acetyl-CoA. Acetyl-CoA + Formate <=> CoA + Pyruvate (R00212, EC 2.3.1.54). Catalysed by formate C-acetyltransferase: NIES39_A04130.
- Pyruvate => (S)-2-Acetolactate. (S)-2-Acetolactate + CO2 <=> 2 Pyruvate (R00226, EC 2.2.1.6). Catalysed by acetolactate synthase I/II/III large subunit: NIES39_D06230, ilvX (NIES39_K02140), NIES39_L06130; acetolactate synthase I/III small subunit: ilvN (NIES39_C00580).
- Pyruvate => Acetyl-CoA. 2 Reduced ferredoxin + Acetyl-CoA + CO2 + 2 H+ <=> 2 Oxidized ferredoxin + Pyruvate + CoA (R01196, EC 1.2.7.1). Catalysed by pyruvate-ferredoxin/flavodoxin oxidoreductase: nifJ (NIES39_L04090).
- Butanal => Butanoyl-CoA. Butanal + CoA + NAD+ <=> Butanoyl-CoA + NADH + H+ (R01172, EC 1.2.1.10). Catalysed by acetaldehyde dehydrogenase / alcohol dehydrogenase: NIES39_M01990, NIES39_L00830.
- (R)-3-Hydroxybutanoyl-CoA <=> Acetoacetyl-CoA. (R)-3-Hydroxybutanoyl-CoA + NADP+ <=> Acetoacetyl-CoA + NADPH + H+ (R01977, EC 1.1.1.36). Catalysed by acetoacetyl-CoA reductase: phaB (NIES39_L00360).
- (R)-3-Hydroxybutanoyl-CoA <=> Poly-beta-hydroxybutyrate. n (R)-3-Hydroxybutanoyl-CoA <=> Poly-beta-hydroxybutyrate + n CoA (R04254, EC 2.3.1.304). Catalysed by poly[(R)-3-hydroxyalkanoate] polymerase subunit PhaC: phaC (NIES39_Q00060); poly[(R)-3-hydroxyalkanoate] polymerase subunit PhaE: phaE (NIES39_Q00070).

[Compounds on the reference map, across all species]
Pyruvate; Acetyl-CoA; L-Glutamate; 2-Oxoglutarate; Succinate; Succinyl-CoA; Fumarate; Methanol; Butanoyl-CoA; Acetoacetate; Acetone; Succinate semialdehyde; Butanoic acid; Acetoacetyl-CoA; 4-Aminobutanoate; (S)-3-Hydroxy-3-methylglutaryl-CoA; (R)-Malate; Diacetyl; (R)-Acetoin; Crotonoyl-CoA; 4-Hydroxybutanoic acid; (R)-3-Hydroxybutanoate; (S)-3-Hydroxybutanoyl-CoA; Maleic acid; Butanal; (S)-Acetoin; Propan-2-ol; Vinylacetyl-CoA; Glutaconyl-1-CoA; Butanoylphosphate; 2-Hydroxyglutarate; (R,R)-Butane-2,3-diol; (S,S)-Butane-2,3-diol; 2-Hydroxyglutaryl-CoA; (R)-3-Hydroxybutanoyl-CoA; (R)-3-((R)-3-Hydroxybutanoyloxy)butanoate; (S)-2-Acetolactate; 1-Butanol; Poly-beta-hydroxybutyrate; 3-Butynoate; 3-Butyn-1-al; 3-Butyn-1-ol; 4-Hydroxybutyryl-CoA; Methyl acetate; meso-2,3-Butanediol; Propane; Butane

[Related pathways]
- Glycolysis / Gluconeogenesis; Citrate cycle (TCA cycle); Alanine, aspartate and glutamate metabolism; Arginine and proline metabolism; Pyruvate metabolism; Vitamin B6 metabolism
